Phenazine biosynthesis - Streptomyces atratus
KEGG pathway sata00405
Organism: Streptomyces atratus (Prokaryotes > Bacteria > Actinomycetota > Streptomyces)
The steps and any description are KEGG's general ones. This genome's genes are matched to them by orthology.
Only part of this genome's gene assignments is listed here.
Class: Metabolism > Biosynthesis of other secondary metabolites

[Reactions]
Chorismate => 2-Amino-2-deoxyisochorismate. 2-Amino-2-deoxyisochorismate + L-Glutamate <=> Chorismate + L-Glutamine (R08956, EC 2.6.1.86). Catalysed by 2-amino-4-deoxychorismate synthase: C5746_11605.
Chorismate => Anthranilate. Chorismate + L-Glutamine <=> Anthranilate + Pyruvate + L-Glutamate (R00986, EC 4.1.3.27). Catalysed by anthranilate synthase component I: C5746_11195.
